BTN1A1
Organism: Homo sapiens

Predicted complexes listed under this subunit:
- BTN1A1, DKK4 [hu.MAP3]
- LY6G6D, BTN1A1 [hu.MAP3]
- BTN1A1, CCDC110 [hu.MAP2]
- BTN1A1, RNPEPL1, DKK4 [hu.MAP3]
- LY6G6D, BTN1A1, HERPUD1 [hu.MAP3]